# Variovorax sp. V11

Carbohydrate-active enzymes of this genome, by CAZy family (locus or protein name [GenBank protein]).
Taxonomy ID: 3065951
Lineage: cellular organisms; Bacteria; Pseudomonadati; Pseudomonadota; Betaproteobacteria; Burkholderiales; Comamonadaceae; Variovorax; unclassified Variovorax
Glycoside Hydrolases (GH) in 37 proteins; GlycosylTransferases (GT) in 39 proteins; Carbohydrate Esterases (CE) in 4 proteins; Carbohydrate-Binding Modules (CBM) in 12 proteins

GH3
  GmRootV11_53790 [BEP38405.1]
  GmRootV11_14690 (NagZ) [BEP34495.1]
  GmRootV11_30360 [BEP36062.1]
GH13
  GmRootV11_20540 (TreS) [BEP35080.1]
  GmRootV11_04680 [BEP33494.1]
  GmRootV11_53740 [BEP38400.1]
  GmRootV11_20380 [BEP35064.1]
  GmRootV11_20530 [BEP35079.1]
  GmRootV11_20390 [BEP35065.1]
GH15
  GmRootV11_53770 [BEP38403.1]
  GmRootV11_09280 [BEP33954.1]
GH23
  GmRootV11_33190 [BEP36345.1]
  GmRootV11_41230 [BEP37149.1]
  GmRootV11_29990 [BEP36025.1]
  GmRootV11_09340 [BEP33960.1]
GH23+CBM50
  GmRootV11_23340 [BEP35360.1]
GH24
  GmRootV11_13240 (RrrD) [BEP34350.1]
GH73
  GmRootV11_41020 (FlgJ) [BEP37128.1]
GH77+GH13
  GmRootV11_20580 [BEP35084.1]
GH102
  GmRootV11_05690 [BEP33595.1]
  GmRootV11_49800 [BEP38006.1]
GH103
  GmRootV11_32710 (MltB) [BEP36297.1]
  GmRootV11_09740 [BEP34000.1]
GH144
  GmRootV11_53780 [BEP38404.1]
GH186
  GmRootV11_31810 [BEP36207.1]
GHnc
  GmRootV11_38000 [BEP36826.1]
  GmRootV11_11470 [BEP34173.1]
  GmRootV11_25530 (MltG) [BEP35579.1]
GT1
  GmRootV11_00780 [BEP33104.1]
GT2
  GmRootV11_41740 [BEP37200.1]
  GmRootV11_09040 [BEP33930.1]
  GmRootV11_07150 [BEP33741.1]
  GmRootV11_07170 [BEP33743.1]
  GmRootV11_06820 (PgaC) [BEP33708.1]
  GmRootV11_01860 [BEP33212.1]
  GmRootV11_07190 [BEP33745.1]
  GmRootV11_27170 [BEP35743.1]
  GmRootV11_38590 [BEP36885.1]
  GmRootV11_07160 [BEP33742.1]
GT2+GT2+GT4
  GmRootV11_07110 [BEP33737.1]
GT4
  GmRootV11_30940 [BEP36120.1]
  GmRootV11_07050 [BEP33731.1]
  GmRootV11_30900 [BEP36116.1]
  GmRootV11_07080 (fragment) [BEP33734.1]
  GmRootV11_50190 (WlbH) (fragment) [BEP38045.1]
  GmRootV11_07040 [BEP33730.1]
  GmRootV11_50170 (WlbE) [BEP38043.1]
  GmRootV11_11460 [BEP34172.1]
  GmRootV11_21400 [BEP35166.1]
GT5
  GmRootV11_04640 (GlgA) [BEP33490.1]
GT14
  GmRootV11_58120 [BEP38838.1]
GT19
  GmRootV11_27840 (LpxB) [BEP35810.1]
GT20
  GmRootV11_09270 (OtsA) [BEP33953.1]
GT28
  GmRootV11_08590 (MurG) [BEP33885.1]
  GmRootV11_48040 [BEP37830.1]
GT30
  GmRootV11_36250 [BEP36651.1]
GT35
  GmRootV11_04630 (GlgP) [BEP33489.1]
GT51
  GmRootV11_00240 [BEP33050.1]
  GmRootV11_08730 (MtgA) [BEP33899.1]
  GmRootV11_10910 [BEP34117.1]
  GmRootV11_00190 [BEP33045.1]
GT84+GH189+GH94
  GmRootV11_14330 [BEP34459.1]
GT104
  GmRootV11_18630 (EarP) [BEP34889.1]
GT119
  GmRootV11_08800 (RodA) [BEP33906.1]
  GmRootV11_08580 (FtsW) [BEP33884.1]
GTnc
  GmRootV11_50210 [BEP38047.1]
CE4
  GmRootV11_27210 [BEP35747.1]
  GmRootV11_38330 (PuuE) [BEP36859.1]
CE4+GH153
  GmRootV11_06830 (PgaB) [BEP33709.1]
CE11
  GmRootV11_08650 (LpxC) [BEP33891.1]
CBM48+GH13
  GmRootV11_20520 (Glgb_2) [BEP35078.1]
  GmRootV11_20570 (TreZ) [BEP35083.1]
  GmRootV11_04670 (Glgb_1) [BEP33493.1]
  GmRootV11_20560 (Glgx_2) [BEP35082.1]
  GmRootV11_04660 (Glgx_1) [BEP33492.1]
CBM50
  GmRootV11_47600 (LysM) [BEP37786.1]
  GmRootV11_18820 [BEP34908.1]
  GmRootV11_49400 [BEP37966.1]
  GmRootV11_48170 [BEP37843.1]
  GmRootV11_02620 [BEP33288.1]
CBMnc
  GmRootV11_04180 [BEP33444.1]